Maackiain biosynthesis

Organism: Sorghum bicolor
Source: Plant Reactome R-SBI-1119395

Inferred computationally, by protein orthology, from the curated rice pathway; names of forms and residue numbers follow that pathway's proteins.

Part of: Secondary metabolism

Steps:

Step 1. 2'-hydroxypseudobaptigenin+NADPH->(-)-sophorol+NADP+
Equation: 2'-hydroxypseudobaptigenin + NADPH -> (-)-sophorol + NADP+
Location: cytosol
Catalysed by: Homologues of isoflavone reductase homolog IRL (LOC_OS01G01650.1), 2'-hydroxyisoflavone reductase activity (EC 1.3.1.45)
Where:
  Homologues of isoflavone reductase homolog IRL (LOC_OS01G01650.1) = any of LOC8085043, SORBI_3003G104500, LOC8058257

Members (3): LOC8058257, LOC8085043, SORBI_3003G104500